Gut microbiome atlas model msp_0235: Citrate cycle (TCA cycle)
Organism: unclassified Bacteroides (metagenomic species pangenome msp_0235)
12 reactions.
The model file names no subsystems; reactions are grouped by the subsystem or pathway that their identifiers have in BiGG, VMH, KEGG or MetaCyc, so a group may be only a fragment of its pathway.

1. Oxalosuccinate:NADP+ oxidoreductase (decarboxylating), EC 1.1.1.42
   H+ + Oxalosuccinate => CO2 + 2-Oxoglutarate  (cytosol)

2. 2-oxoglutarate:ferredoxin oxidoreductase (decarboxylating), EC 1.2.7.3
   CoA + 2-Oxoglutarate + 2 Oxidizedferredoxin => CO2 + 2 H+ + Succinyl-CoA + 2 Reducedferredoxin  (cytosol)

3. Succinate:CoA ligase (ADP-forming), EC 6.2.1.4, 6.2.1.5
   ATP + CoA + Succinate <=> ADP + Phosphate + Succinyl-CoA  (cytosol)

4. succinyl-CoA:enzyme N6-(dihydrolipoyl)lysine S-succinyltransferase, EC 2.3.1.61
   Succinyl-CoA + Dihydrolipoamide <=> CoA + S-Succinyldihydrolipoamide  (cytosol)

5. (S)-malate:NAD+ oxidoreductase, EC 1.1.1.37
   NAD + L-Malate <=> NADH + Oxaloacetate + H+  (cytosol)

6. Pyruvate:carbon-dioxide ligase (ADP-forming), EC 6.4.1.1
   ATP + Pyruvate + H2CO3 <=> ADP + Phosphate + Oxaloacetate + H+  (cytosol)

7. Citrate oxaloacetate-lyase ((pro-3S)-CH2COO- -> acetyl-CoA), EC 2.3.3.1, 2.3.3.3, 4.1.3.7
   H2O + Acetyl-CoA + Oxaloacetate => CoA + H+ + Citrate  (cytosol)

8. citrate hydro-lyase, EC 4.2.1.3, 4.2.1.4
   Citrate <=> H2O + cis-Aconitate  (cytosol)

9. isocitrate hydro-lyase, EC 4.2.1.3
   Isocitrate <=> H2O + cis-Aconitate  (cytosol)

10. (S)-Malate hydro-lyase, EC 4.2.1.2
   L-Malate <=> H2O + Fumarate  (cytosol)

11. Succinate:ubiquinone oxidoreductase, EC 1.3.5.1
   Succinate + Q <=> Fumarate + QH2  (cytosol)

12. Isocitrate:NADP+ oxidoreductase (decarboxylating), EC 1.1.1.42
   NADPH + H+ + Oxalosuccinate => NADP + Isocitrate  (cytosol)